Organism: Mus musculus (translated from human by orthology)
Evidence: text mining, prediction, high-throughput screens or automatic expansion of pathway diagrams; not curated as such by hand

Text-mined or predicted regulation:
Esr1 (Estrogen receptor) regulates transcription of [this gene product] [HTRIdb, PAZAR, DoRothEA confidence D; PMID 18414489]
Transcription factors without a cited paper, each regulates transcription of [this gene product]: E2f1, Fos, Gata2, Stat1, Tfap2c, Znf263 [PAZAR, DoRothEA confidence D]; Ep300 [ENCODE-distal]

Target: Fxyd5
Identifier: P97808
Protein name: FXYD domain-containing ion transport regulator 5